# Mme
Organism: Mus musculus (translated from human by orthology)
Identifier: Q61391
Protein name: Neprilysin

Regulation collected from pathway and interaction resources:
- Csnk2a1 (Casein kinase II subunit alpha) inhibits (majority of sources) or activates Mme [HINT, HPRD, PhosphoSite, SIGNOR, Wang, iPTMnet; PMID 20957047, 8943850, 22767595]
- Csnk2b (Casein kinase II subunit beta) acts on Mme [HPRD, HPRD-phos, PhosphoSite, SIGNOR, iPTMnet; PMID 18578522, 20166139, 8943850]
- Nppa (Natriuretic peptides A) inhibits Mme [HINT, HPRD, Wang; PMID 2531377, 2972276, 9232196]
- Ar (Androgen receptor) activates Mme [SPIKE; PMID 11162897]
- Hnf4a (Hepatocyte nuclear factor 4-alpha) acts on Mme [SPIKE; PMID 18163890]
- Lyn (Tyrosine-protein kinase Lyn) acts on Mme [HPRD, PhosphoPoint; PMID 8943850]
- Ar (Androgen receptor) induces transcription of Mme [ARACNe-GTEx, ExTRI, HTRIdb, IntAct, NTNU.Curated, ReMap, DoRothEA confidence B; PMID 11162897, 16949732, 20610535]
- Spi1 (Transcription factor PU.1) induces transcription of Mme [ExTRI, JASPAR, RegNetwork, TRED, TRRUST, DoRothEA confidence A; PMID 15892171, 20947507]
- Ctnnb1 (Catenin beta-1) induces transcription of Mme [TFactS; PMID 12782598]
- Hdac1 (Histone deacetylase 1) represses transcription of Mme [GOA; PMID 19057576]
- Hoxc6 (Homeobox protein Hox-C6) represses transcription of Mme [ExTRI, TRRUST, DoRothEA confidence D; PMID 15637592]
- Myc (Myc proto-oncogene protein) induces transcription of Mme [TRRUST, DoRothEA confidence D; PMID 11519042]
- Sp1 induces transcription of Mme [RegNetwork, TFactS, TRED, TRRD, TRRUST, DoRothEA confidence A; PMID 14510963]
- Transcription factors without a cited paper, each regulates transcription of Mme: Cebpa [PAZAR, RegNetwork, TRED, DoRothEA confidence A]; Hnf4a [PAZAR, TFe, DoRothEA confidence A]
- Phosphorylation at Ser6 by Csnk2b [HPRD, KEA, PhosphoSite, SIGNOR; PMID 18578522, 20166139, 8943850]; Csnk2a1 [HPRD, PhosphoSite, SIGNOR; PMID 20957047]
- Phosphorylation at Thr25 by Csnk2b [KEA; PMID 8943850]
- Binding partners, no direction known: Ndrg1 [HPRD, SPIKE; PMID 17220478, 17145710]